Organism: Enterobacillus tribolii. Proteins placed by automatic annotation (unreviewed entries).

Sub-pathway: AMP from IMP
Step 1 of 2: adenylosuccinate synthase (EC 6.3.4.4). Genes: purA (C8D90_10287, A0A370R0Z8)
  IMP + L-aspartate + GTP = N(6)-(1,2-dicarboxyethyl)-AMP + GDP + phosphate + 2 H(+) [RHEA:15753]
Step 2 of 2: adenylosuccinate lyase (EC 4.3.2.2). Genes: C8D90_101337 (A0A370R3B0)
  (2S)-2-[5-amino-1-(5-phospho-beta-D-ribosyl)imidazole-4-carboxamido]succinate = 5-amino-1-(5-phospho-beta-D-ribosyl)imidazole-4-carboxamide + fumarate [RHEA:23920]
  N(6)-(1,2-dicarboxyethyl)-AMP = fumarate + AMP [RHEA:16853]

Pathway: AMP biosynthesis via de novo pathway (purine metabolism) in Enterobacillus tribolii.
